Propanoate metabolism - Pandoraea sputorum
KEGG pathway pspu00640
Organism: Pandoraea sputorum (Prokaryotes > Bacteria > Betaproteobacteria > Pandoraea)
The steps and any description are KEGG's general ones. This genome's genes are matched to them by orthology.
Class: Metabolism > Carbohydrate metabolism

## Methylcitrate cycle (module M00982, complete in this genome)
Step 1: Oxaloacetate + Propanoyl-CoA <=> 2-Methylcitrate. 2-Methylcitrate + CoA <=> Propanoyl-CoA + Oxaloacetate + H2O (R00931, EC 2.3.3.5). Catalysed by 2-methylcitrate synthase: NA29_12380.
Step 2: 2-Methylcitrate => 2-Methyl-trans-aconitate. 2-Methylcitrate <=> 2-Methyl-trans-aconitate + H2O (R11263, EC 4.2.1.117). Catalysed by 2-methylcitrate dehydratase (2-methyl-trans-aconitate forming): NA29_12385.
Step 3: 2-Methyl-trans-aconitate <=> (Z)-But-2-ene-1,2,3-tricarboxylate (R11264, EC 5.3.3.-). Catalysed by 2-methylaconitate isomerase: NA29_12390.
- Alternative to steps 2-3: 2-Methylcitrate => (Z)-But-2-ene-1,2,3-tricarboxylate. 2-Methylcitrate <=> (Z)-But-2-ene-1,2,3-tricarboxylate + H2O (R04424, EC 4.2.1.79). Catalysed by 2-methylcitrate dehydratase: NA29_12395.
Step 4: (Z)-But-2-ene-1,2,3-tricarboxylate <=> (2S,3R)-3-Hydroxybutane-1,2,3-tricarboxylate. (2S,3R)-3-Hydroxybutane-1,2,3-tricarboxylate <=> (Z)-But-2-ene-1,2,3-tricarboxylate + H2O (R04425, EC 4.2.1.99). Catalysed by aconitate hydratase 2 / 2-methylisocitrate dehydratase: NA29_12910.
Step 5: (2S,3R)-3-Hydroxybutane-1,2,3-tricarboxylate <=> Succinate. (2S,3R)-3-Hydroxybutane-1,2,3-tricarboxylate <=> Pyruvate + Succinate (R00409, EC 4.1.3.30). Catalysed by methylisocitrate lyase: NA29_12375.
Step 6: Succinate => Fumarate. Quinone + Succinate <=> Hydroquinone + Fumarate (R02164, EC 1.3.5.1). Catalysed by succinate dehydrogenase flavoprotein subunit: NA29_12925, NA29_18990; succinate dehydrogenase iron-sulfur subunit: NA29_18985; succinate dehydrogenase cytochrome b subunit: NA29_12935, NA29_19000; succinate dehydrogenase membrane anchor subunit: NA29_18995.
Step 7: Fumarate => (S)-Malate. (S)-Malate <=> Fumarate + H2O (R01082, EC 4.2.1.2). Catalysed by fumarate hydratase, class I: NA29_09200; fumarate hydratase, class II: NA29_04105.
Step 8: (S)-Malate => Oxaloacetate. (S)-Malate + NAD+ <=> Oxaloacetate + NADH + H+ (R00342, EC 1.1.1.37). Catalysed by malate dehydrogenase: NA29_19010. Alternatively: (S)-Malate + Quinone <=> Oxaloacetate + Hydroquinone (R00361, EC 1.1.5.4). Catalysed by malate dehydrogenase (quinone): NA29_16105.

## Further reactions
- Propenoyl-CoA <=> 3-Hydroxypropionyl-CoA. 3-Hydroxypropionyl-CoA <=> Propenoyl-CoA + H2O (R03045, EC 4.2.1.17). Catalysed by enoyl-CoA hydratase: NA29_01485.
- 3-Oxopropanoate => Acetyl-CoA. 3-Oxopropanoate + CoA + NAD+ <=> Acetyl-CoA + CO2 + NADH + H+ (R00705, EC 1.2.1.18, 1.2.1.27). Catalysed by malonate-semialdehyde dehydrogenase (acetylating) / methylmalonate-semialdehyde dehydrogenase: NA29_05785, NA29_00300, NA29_04095.
- 3-Oxopropanoate => Acetyl-CoA. 3-Oxopropanoate + CoA + NADP+ <=> Acetyl-CoA + CO2 + NADPH + H+ (R00706, EC 1.2.1.18). Catalysed by malonate-semialdehyde dehydrogenase (acetylating) / methylmalonate-semialdehyde dehydrogenase: NA29_05785, NA29_00300, NA29_04095.
- Propanoyl-CoA <=> Propionyladenylate. Propionyladenylate + CoA <=> AMP + Propanoyl-CoA (R00926, EC 6.2.1.1, 6.2.1.17). Catalysed by acetyl-CoA synthetase: NA29_09215, NA29_13895, NA29_13090, NA29_20785; propionyl-CoA synthetase: NA29_11330.
- Propionyladenylate <=> Propanoate. ATP + Propanoate <=> Diphosphate + Propionyladenylate (R01354, EC 6.2.1.1, 6.2.1.17). Catalysed by acetyl-CoA synthetase: NA29_09215, NA29_13895, NA29_13090, NA29_20785; propionyl-CoA synthetase: NA29_11330.
- Propanoyl phosphate <=> Propanoyl-CoA. Propanoyl-CoA + Orthophosphate <=> Propanoyl phosphate + CoA (R00921, EC 2.3.1.8). Catalysed by phosphate acetyltransferase: NA29_08155.
- Enzyme N6-(dihydrolipoyl)lysine => Enzyme N6-(lipoyl)lysine. Enzyme N6-(dihydrolipoyl)lysine + NAD+ <=> Enzyme N6-(lipoyl)lysine + NADH + H+ (R07618, EC 1.8.1.4). Catalysed by dihydrolipoyl dehydrogenase: NA29_13965, NA29_18460.
- Propenoyl-CoA => Propanoyl-CoA. Propanoyl-CoA + NADP+ <=> Propenoyl-CoA + NADPH + H+ (R00919, EC 1.3.1.-). Catalysed by acrylyl-CoA reductase (NADPH): NA29_16745.
- 3-Oxopropanoate <=> beta-Alanine. L-Alanine + 3-Oxopropanoate <=> Pyruvate + beta-Alanine (R00907, EC 2.6.1.18). Catalysed by beta-alanine--pyruvate transaminase: NA29_05780.
- beta-Alanine <=> 3-Oxopropanoate. beta-Alanine + 2-Oxoglutarate <=> 3-Oxopropanoate + L-Glutamate (R00908, EC 2.6.1.19). Catalysed by 4-aminobutyrate aminotransferase / (S)-3-amino-2-methylpropionate transaminase / 5-aminovalerate transaminase: NA29_11755.
- Acetyl-CoA => Malonyl-CoA. ATP + Acetyl-CoA + HCO3- <=> ADP + Orthophosphate + Malonyl-CoA (R00742, EC 6.4.1.2). Catalysed by acetyl-CoA carboxylase, biotin carboxylase subunit: NA29_01145; acetyl-CoA carboxylase carboxyl transferase subunit alpha: NA29_18785; acetyl-CoA carboxylase carboxyl transferase subunit beta: NA29_18915; acetyl-CoA carboxylase biotin carboxyl carrier protein: NA29_01140.
- Malonyl-CoA => Acetyl-CoA. Malonyl-CoA <=> Acetyl-CoA + CO2 (R00233, EC 4.1.1.9). Catalysed by malonyl-CoA decarboxylase: NA29_22005.
- (S)-Methylmalonate semialdehyde => Propanoyl-CoA. (S)-Methylmalonate semialdehyde + CoA + NAD+ <=> Propanoyl-CoA + CO2 + NADH + H+ (R00935, EC 1.2.1.27). Catalysed by malonate-semialdehyde dehydrogenase (acetylating) / methylmalonate-semialdehyde dehydrogenase: NA29_05785, NA29_00300, NA29_04095.
- Succinate <=> Succinyl-CoA. ATP + Succinate + CoA <=> ADP + Orthophosphate + Succinyl-CoA (R00405, EC 6.2.1.5). Catalysed by succinyl-CoA synthetase alpha subunit: NA29_00615; succinyl-CoA synthetase beta subunit: NA29_00620.
- 2-Hydroxybutanoic acid <=> 2-Oxobutanoate. 2-Hydroxybutanoic acid + NAD+ <=> 2-Oxobutanoate + NADH + H+ (R01000, EC 1.1.1.27). Catalysed by L-lactate dehydrogenase: NA29_16855.
- Glycerone phosphate => Methylglyoxal. Glycerone phosphate <=> Methylglyoxal + Orthophosphate (R01016, EC 4.2.3.3). Catalysed by methylglyoxal synthase: NA29_23500.

## Compounds on the reference map, across all species
Acetyl-CoA; Succinate; Thiamin diphosphate; Malonyl-CoA; Succinyl-CoA; beta-Alanine; Propanoyl-CoA; 2-Oxobutanoate; Glycerone phosphate; Propanoate; (S)-Lactate; 3-Oxopropanoate; (S)-Lactaldehyde; Propanal; Acrylic acid; Methylglyoxal; Propane-1,2-diol; (S)-Methylmalonyl-CoA; Propynoate; Lactoyl-CoA; Propenoyl-CoA; 3-Hydroxypropanoate; (R)-Methylmalonyl-CoA; Methylmalonate; 2-Methylcitrate; beta-Alanyl-CoA; Propanoyl phosphate; (Z)-But-2-ene-1,2,3-tricarboxylate; (2S,3R)-3-Hydroxybutane-1,2,3-tricarboxylate; Hydroxyacetone; 3-Hydroxypropionyl-CoA; Propane-1-ol; Propionyladenylate; 2-Hydroxybutanoic acid; 3-Oxopropionyl-CoA; (S)-Methylmalonate semialdehyde; Enzyme N6-(lipoyl)lysine; Enzyme N6-(dihydrolipoyl)lysine; 2-(alpha-Hydroxypropyl)thiamine diphosphate; Enzyme N6-(S-propyldihydrolipoyl)lysine; 2-Methyl-trans-aconitate

## Modules complete in this genome
- Methylcitrate cycle (M00982)

## Related pathways
- Glycolysis / Gluconeogenesis; Citrate cycle (TCA cycle); Glycine, serine and threonine metabolism; Cysteine and methionine metabolism; Valine, leucine and isoleucine degradation; beta-Alanine metabolism; Pyruvate metabolism; C5-Branched dibasic acid metabolism; Pantothenate and CoA biosynthesis
